Organism: Altererythrobacter lutimaris. Proteins placed by automatic annotation (unreviewed entries).

Sub-pathway: CoA from (R)-pantothenate
Step 1 of 5: pantothenate kinase (EC 2.7.1.33). Genes: coaX (HUO12_03510, A0A850H8W8)
  (R)-pantothenate + ATP = (R)-4'-phosphopantothenate + ADP + H(+) [RHEA:16373]
Step 3 of 5: phosphopantothenoylcysteine decarboxylase (EC 4.1.1.36); phosphopantothenate--cysteine ligase (CTP) (EC 6.3.2.5). Genes: coaBC (HUO12_12870, A0A850HC98)
  N-[(R)-4-phosphopantothenoyl]-L-cysteine + H(+) = (R)-4'-phosphopantetheine + CO2 [RHEA:16793]
  (R)-4'-phosphopantothenate + L-cysteine + CTP = N-[(R)-4-phosphopantothenoyl]-L-cysteine + CMP + diphosphate + H(+) [RHEA:19397]
Step 4 of 5: pantetheine-phosphate adenylyltransferase (EC 2.7.7.3). Genes: coaD (HUO12_02245, A0A850H852)
  (R)-4'-phosphopantetheine + ATP + H(+) = 3'-dephospho-CoA + diphosphate [RHEA:19801]
Step 5 of 5: dephospho-CoA kinase (EC 2.7.1.24). Genes: coaE (HUO12_10850, A0A850HER4)
  3'-dephospho-CoA + ATP = ADP + CoA + H(+) [RHEA:18245]

Pathway: coenzyme A biosynthesis (cofactor biosynthesis) in Altererythrobacter lutimaris.
